# Carbohydrate metabolism > nucleotide sugar biosynthesis > UDP-D-galacturonic acid biosynthesis > UDP-D-glucuronic acid 4-epimerase

Organism: Daucus carota
Source: MapMan bin assignment (PLAZA 5.0)

Genes assigned to this bin (6):
- DCAR_000854
- DCAR_017935
- DCAR_024535
- DCAR_031521
- DCAR_008554
- DCAR_026652

Identifier: 3.13.4.1
Parent bin: Carbohydrate metabolism > nucleotide sugar biosynthesis > UDP-D-galacturonic acid biosynthesis
